L-threonine biosynthesis in Eshraghiella crossota DSM 2876

Class: Amino-acid biosynthesis. Proteins placed by automatic annotation (unreviewed entries).

Sub-pathway: L-threonine from L-aspartate
Step 1 of 5: aspartate kinase (EC 2.7.2.4). Genes: BUTYVIB_01171 (D4RZA5)
  L-aspartate + ATP = 4-phospho-L-aspartate + ADP [RHEA:23776]
Step 3 of 5: homoserine dehydrogenase (EC 1.1.1.3). Genes: BUTYVIB_01173 (D4RZA7)
  L-homoserine + NADP(+) = L-aspartate 4-semialdehyde + NADPH + H(+) [RHEA:15761]
